Phospholipid metabolism in Spirosoma rhododendri

Class: Lipid metabolism. Proteins placed by automatic annotation (unreviewed entries).

Member: acyl phosphate:glycerol-3-phosphate acyltransferase (EC 2.3.1.275). Genes: plsY (HH216_07485, A0A7L5DM48)
  an acyl phosphate + sn-glycerol 3-phosphate = a 1-acyl-sn-glycero-3-phosphate + phosphate [RHEA:34075]
Member: phosphate acyltransferase (EC 2.3.1.274). Genes: plsX (HH216_07295, A0A7L5DM17)
  a fatty acyl-[ACP] + phosphate = an acyl phosphate + holo-[ACP] [RHEA:42292]
